L-proline biosynthesis in Pseudobacillus wudalianchiensis

Class: Amino-acid biosynthesis. Proteins placed by automatic annotation (unreviewed entries).

Sub-pathway: L-glutamate 5-semialdehyde from L-glutamate
Step 1 of 2: glutamate 5-kinase (EC 2.7.2.11). Genes: proB (A8F95_10185, A0A1B9AML3)
  L-glutamate + ATP = L-glutamyl 5-phosphate + ADP [RHEA:14877]
Step 2 of 2: glutamate-5-semialdehyde dehydrogenase (EC 1.2.1.41). Genes: proA (A8F95_10190, A0A1B9AMK5)
  L-glutamate 5-semialdehyde + phosphate + NADP(+) = L-glutamyl 5-phosphate + NADPH + H(+) [RHEA:19541]

Sub-pathway: L-glutamate 5-semialdehyde from L-ornithine
Step 1 of 1: ornithine aminotransferase (EC 2.6.1.13). Genes: rocD (A8F95_16825, A0A1B9AC46)
  a 2-oxocarboxylate + L-ornithine = L-glutamate 5-semialdehyde + an L-alpha-amino acid [RHEA:13877]

Sub-pathway: L-proline from L-glutamate 5-semialdehyde
Step 1 of 1: pyrroline-5-carboxylate reductase (EC 1.5.1.2). Genes: proC (A8F95_03050, A0A1B9B9C4)
  L-proline + NADP(+) = (S)-1-pyrroline-5-carboxylate + NADPH + 2 H(+) [RHEA:14109]
  L-proline + NAD(+) = (S)-1-pyrroline-5-carboxylate + NADH + 2 H(+) [RHEA:14105]
